A KEGG organism pathway
Organism: Heliangelus exortis (tourmaline sunangel)
Projected from a reference pathway through KEGG orthologs, so not all of it need apply to this organism.
Only part of this genome's gene assignments is listed here.

Reactions:
* Aldophosphamide => 4-Glutathionyl cyclophosphamide. Aldophosphamide + Glutathione <=> 4-Glutathionyl cyclophosphamide + H2O (R08280, EC 2.5.1.18). Catalysed by prostaglandin-H2 D-isomerase / glutathione transferase: HPGDS (139795780); glutathione S-transferase kappa 1: GSTK1 (139805089).
* Citalopram aldehyde => Citalopram propionic acid. Citalopram aldehyde + H2O + Oxygen <=> Citalopram propionic acid + Hydrogen peroxide (R08349, EC 1.2.3.1). Catalysed by aldehyde oxidase: AOX1 (139797902).

This pathway is Drug metabolism - cytochrome P450 - Heliangelus exortis (tourmaline sunangel).
KEGG pathway hek00982
Class: Metabolism > Xenobiotics biodegradation and metabolism
